Organism: Lentilactobacillus curieae. Proteins placed by automatic annotation (unreviewed entries).

Sub-pathway: menaquinol from 1,4-dihydroxy-2-naphthoate
Step 2 of 2: demethylmenaquinone methyltransferase (EC 2.1.1.163). Genes: menG (PL11_006830, A0A1S6QJ79)
  a 2-demethylmenaquinol + S-adenosyl-L-methionine = a menaquinol + S-adenosyl-L-homocysteine + H(+) [RHEA:42640]

Pathway: menaquinone biosynthesis (quinol/quinone metabolism) in Lentilactobacillus curieae.
